Starch and sucrose metabolism - Mycolicibacterium phlei
KEGG pathway mphl00500
Organism: Mycolicibacterium phlei (Prokaryotes > Bacteria > Actinomycetota > Mycolicibacterium)
Genes are placed on KEGG's reference pathway by orthology. The organism may not use every step.
Only part of this genome's gene assignments is listed here.
Class: Metabolism > Carbohydrate metabolism

Glycogen biosynthesis, glucose-1P => glycogen/starch (module M00854, complete in this genome):
1) D-Glucose 1-phosphate => UDP-glucose. UTP + D-Glucose 1-phosphate <=> Diphosphate + UDP-glucose (R00289, EC 2.7.7.9). Catalysed by UTP--glucose-1-phosphate uridylyltransferase: gtaB (MPHLCCUG_00965).
2) UDP-glucose => Amylose. UDP-glucose + Amylose <=> UDP + Amylose (R00292, EC 2.4.1.11). Catalysed by glycogen synthase: MPHLCCUG_02007.
3) From the substrate of step 1: D-Glucose 1-phosphate => ADP-glucose. ATP + D-Glucose 1-phosphate <=> Diphosphate + ADP-glucose (R00948, EC 2.7.7.27). Catalysed by glucose-1-phosphate adenylyltransferase: glgC (MPHLCCUG_04043).
4) ADP-glucose => Amylose. Reaction R02421.
5) Amylose <=> Starch (R02110, EC 2.4.1.18). Catalysed by 1,4-alpha-glucan branching enzyme: glgB (MPHLCCUG_03895).

Trehalose biosynthesis, D-glucose-1P => trehalose (module M00565, partly present):
1) D-Glucose 1-phosphate => ADP-glucose. Reaction R00948 (glgC), as in step 3 of module M00854.
2) ADP-glucose => Amylose. Reaction R02421.
3) Amylose => Starch. Reaction R02110 (glgB), as in step 5 of module M00854.
4) Starch => Maltodextrin. Starch + n H2O <=> (n+1) Maltodextrin (R11261, EC 3.2.1.68). Catalysed by isoamylase: glgX_1 (MPHLCCUG_02831), glgX_2 (MPHLCCUG_04951).
5) Maltodextrin <=> 1-alpha-D-[(1->4)-alpha-D-Glucosyl](n-1)-alpha-D-glucopyranoside. Reaction R01824.
6) 1-alpha-D-[(1->4)-alpha-D-Glucosyl](n-1)-alpha-D-glucopyranoside => alpha,alpha-Trehalose. 1-alpha-D-[(1->4)-alpha-D-Glucosyl](n-1)-alpha-D-glucopyranoside + H2O <=> alpha,alpha-Trehalose + Maltodextrin (R11256, EC 3.2.1.141). Catalysed by maltooligosyltrehalose trehalohydrolase: treZ_2 (MPHLCCUG_02834).

Glycogen degradation, glycogen => glucose-6P (module M00855, partly present):
1) Starch => D-Glucose 1-phosphate. Starch + Orthophosphate <=> Amylose + D-Glucose 1-phosphate (R02111, EC 2.4.1.1). Catalysed by glycogen phosphorylase: MPHLCCUG_03893; 4-alpha-glucanotransferase: malQ (MPHLCCUG_02332).
2) D-Glucose 1-phosphate <=> D-Glucose 6-phosphate (R08639, EC 5.4.2.2). Catalysed by phosphoglucomutase: pgm (MPHLCCUG_01843).

Further reactions:
  D-Glucose => D-Glucose 6-phosphate. ATP + D-Glucose <=> ADP + D-Glucose 6-phosphate (R00299, EC 2.7.1.2). Catalysed by glucokinase: nanK (MPHLCCUG_01244).
  D-Glucose 6-phosphate <=> D-Fructose 6-phosphate (R00771, EC 5.3.1.9). Catalysed by glucose-6-phosphate isomerase: pgi_2 (MPHLCCUG_00928).
  UDP-glucose + D-Glucose 6-phosphate => alpha,alpha'-Trehalose 6-phosphate. UDP-glucose + alpha-D-Glucose 6-phosphate <=> UDP + alpha,alpha'-Trehalose 6-phosphate (R02737, EC 2.4.1.15). Catalysed by trehalose 6-phosphate synthase: otsA (MPHLCCUG_00614).
  alpha,alpha'-Trehalose 6-phosphate => alpha,alpha-Trehalose. alpha,alpha'-Trehalose 6-phosphate + H2O <=> alpha,alpha-Trehalose + Orthophosphate (R02778, EC 3.1.3.12). Catalysed by trehalose 6-phosphate phosphatase: otsB (MPHLCCUG_00485).
  D-Glucose 1-phosphate + ADP-glucose => alpha-Maltose 1-phosphate. ADP-glucose + D-Glucose 1-phosphate <=> ADP + alpha-Maltose 1-phosphate (R11530, EC 2.4.1.342). Catalysed by alpha-maltose-1-phosphate synthase: glgA (MPHLCCUG_04044).
  alpha-Maltose 1-phosphate => Amylose. alpha-Maltose 1-phosphate + Amylose(n) <=> Orthophosphate + Amylose(n+2) (R09994, EC 2.4.99.16). Catalysed by starch synthase (maltosyl-transferring): glgE (MPHLCCUG_03894).
  Cellulose => Cellodextrin. Cellulose + H2O <=> Cellulose + Cellodextrin (R11307, EC 3.2.1.4). Catalysed by endoglucanase: cenA (MPHLCCUG_05129).
  Cellodextrin <=> Cellobiose (R11308, EC 3.2.1.4). Catalysed by endoglucanase: cenA.
  Starch <=> Dextrin + Maltose (R02112, EC 3.2.1.1, 3.2.1.133). Catalysed by cyclomaltodextrinase / maltogenic alpha-amylase / neopullulanase: nplT (MPHLCCUG_02401); maltose alpha-D-glucosyltransferase / alpha-amylase: treS (MPHLCCUG_04956).
  Maltose => D-Glucose. Maltose + H2O <=> 2 D-Glucose (R00028, EC 3.2.1.20). Catalysed by alpha-glucosidase: treA (MPHLCCUG_03640).
  Maltose <=> alpha,alpha-Trehalose (R01557, EC 5.4.99.16). Catalysed by maltose alpha-D-glucosyltransferase / alpha-amylase: treS.
  Maltose => D-Glucose + Amylose. Amylose + n D-Glucose <=> n Maltose (R05196, EC 2.4.1.25). Catalysed by 4-alpha-glucanotransferase: malQ.
  Maltose => alpha-Maltose 1-phosphate. ATP + Maltose <=> ADP + alpha-Maltose 1-phosphate (R09945, EC 2.7.1.175). Catalysed by maltokinase: mak1 (MPHLCCUG_04955).
  Cyclomaltodextrin => Maltodextrin. Cyclomaltodextrin + H2O <=> Maltodextrin (R03122, EC 3.2.1.54). Catalysed by cyclomaltodextrinase / maltogenic alpha-amylase / neopullulanase: nplT.
  Maltodextrin => Maltose. Maltodextrin + H2O <=> Maltose (R11262, EC 3.2.1.1, 3.2.1.133). Catalysed by cyclomaltodextrinase / maltogenic alpha-amylase / neopullulanase: nplT; maltose alpha-D-glucosyltransferase / alpha-amylase: treS.
  Sucrose => D-Glucose + D-Fructose. Sucrose + H2O <=> D-Fructose + D-Glucose (R00801, EC 3.2.1.20). Catalysed by alpha-glucosidase: treA.
  D-Fructose => D-Fructose 6-phosphate. ATP + D-Fructose <=> ADP + D-Fructose 6-phosphate (R00760, EC 2.7.1.4). Catalysed by fructokinase: kdgK (MPHLCCUG_00883).

Modules complete in this genome:
  Glycogen biosynthesis, glucose-1P => glycogen/starch (M00854)
